# Vesicle trafficking

Organism: Cyanidioschyzon merolae
Source: MapMan bin assignment (Mercator4 X4, Ensembl Plants 39)

Vesicle trafficking > clathrin coated vesicle (CCV) machinery (7):
CYME_CMF083C, CYME_CMD102C, CYME_CMQ028C, CYME_CMR021C, CYME_CMF103C, CYME_CMJ102C, CYME_CML319C

Vesicle trafficking > Coat protein I (COPI) coatomer machinery (9):
CYME_CMP053C CYME_CMO202C CYME_CMT617C CYME_CMC072C CYME_CMO355C CYME_CMT157C CYME_CMJ230C CYME_CMR190C CYME_CMQ074C

Vesicle trafficking > Coat protein II (COPII) coatomer machinery (6):
CYME_CMJ112C, CYME_CMT196C, CYME_CMR203C, CYME_CMQ471C, CYME_CMQ380C, CYME_CMF170C

Vesicle trafficking > autophagosome formation (1):
CYME_CMS231C

Vesicle trafficking > endomembrane trafficking (13):
CYME_CMB008C, CYME_CMC067C, CYME_CMH220C, CYME_CML153C, CYME_CMM195C, CYME_CMN120C, CYME_CMO281C, CYME_CMO296C, CYME_CMQ159C, CYME_CMQ376C, CYME_CMR340C, CYME_CMR405C, CYME_CMR413C

Vesicle trafficking > target membrane tethering (9):
CYME_CMF155C, CYME_CMG085C, CYME_CML034C, CYME_CML280C, CYME_CMN321C, CYME_CMR200C, CYME_CMR212C, CYME_CMS324C, CYME_CMT551C

Vesicle trafficking > SNARE target membrane recognition and fusion complexes (12):
CYME_CMS441C CYME_CMF111C CYME_CMM280C CYME_CMI250C CYME_CMN143C CYME_CML129C CYME_CMJ056C CYME_CMC018C CYME_CMK304C CYME_CMH010C CYME_CMH176C CYME_CMP339C

Vesicle trafficking > regulation of membrane tethering and fusion (7):
CYME_CMD062C, CYME_CMK029C, CYME_CML223C, CYME_CMQ122C, CYME_CMS346C, CYME_CMT217C, CYME_CMT354C

Identifier: 22
Child terms with annotated genes: Vesicle trafficking > clathrin coated vesicle (CCV) machinery (7); Vesicle trafficking > Coat protein I (COPI) coatomer machinery (9); Vesicle trafficking > Coat protein II (COPII) coatomer machinery (6); Vesicle trafficking > autophagosome formation (1); Vesicle trafficking > endomembrane trafficking (13); Vesicle trafficking > target membrane tethering (9); Vesicle trafficking > SNARE target membrane recognition and fusion complexes (12); Vesicle trafficking > regulation of membrane tethering and fusion (7)
